One subsystem of EMBL GEMs Geobacillus icigianus G1w1, a genome-scale metabolic model of Geobacillus icigianus G1w1: 3 reactions and 3 genes.
The model file names no subsystems; reactions are grouped by the subsystem or pathway that their identifiers have in BiGG, VMH, KEGG or MetaCyc, so a group may be only a fragment of its pathway.

reaction | equation | compartment | EC | gene rule | PMID
Glycerate kinase | ATP + (R)-Glycerate → 3-Phospho-D-glycerate + ADP + H+ | cytosol | 2.7.1.31 | WP_033017890.1 | -
Glycolate dehydrogenase (NAD) | Glyoxylate + H+ + NADH → Glycolate + NAD+ | cytosol | 1.1.1.79 | WP_033018473.1 or WP_033018746.1 | -
Glycolate dehydrogenase (NADP) | Glyoxylate + H+ + NADPH → Glycolate + NADP+ | cytosol | 1.1.1.79 | WP_033018473.1 or WP_033018746.1 | -

Subsystem: Glyoxylate Metabolism